One subsystem of AGORA2 Mesorhizobium loti NZP2037, a genome-scale metabolic model of Mesorhizobium loti NZP2037, version 2.01: 13 reactions and 27 genes.
Reactions are grouped by the subsystem they have in other AGORA2 strains.

- 5-amino-1-(5-phospho-D-ribosyl)imidazole-4-carboxylate + H+ -> 5-amino-1-(5-phospho-D-ribosyl)imidazole + CO2 in the cytoplasm. 5aizc decarboxylase (EC 4.1.1.21), encoded by (A9174_RS06745 and A9174_RS06740) or A9174_RS06740 or A9174_RS06745. MetaNetX MNXR81638.
- Adenosine + H2O + H+ -> Inosine + Ammonium in the cytoplasm. Adenosine Deaminase (EC 3.5.4.4), encoded by A9174_RS09235 or A9174_RS17360. Rhea 24411; KEGG R01560; MetaNetX MNXR95432.
- Inosine + phosphate <-> Hypoxanthine + alpha-D-Ribose 1-phosphate in the cytoplasm. Purine-Nucleoside Phosphorylase (Inosine) (EC 2.4.2.1, 2.4.2.15), encoded by A9174_RS09255 or A9174_RS21895. Rhea 27649; KEGG R01863; MetaNetX MNXR103347.
- Deoxyinosine + phosphate <-> 2-Deoxy-D-ribose 1-phosphate + Hypoxanthine in the cytoplasm. Purine-Nucleoside Phosphorylase (Deoxyinosine) (EC 2.4.2.1, 2.4.2.4), encoded by A9174_RS21895 or A9174_RS09255. Rhea 27753; KEGG R02748; MetaNetX MNXR103348.
- 2-deoxyadenosine + phosphate <-> 2-Deoxy-D-ribose 1-phosphate + Adenine in the cytoplasm. Purine-Nucleoside Phosphorylase (Deoxyadenosine) (EC 2.4.2.1), encoded by A9174_RS21895 or A9174_RS09255. Rhea 27745; KEGG R02557; MetaNetX MNXR103344.
- Deoxyguanosine + phosphate <-> 2-Deoxy-D-ribose 1-phosphate + Guanine in the cytoplasm. Purine-Nucleoside Phosphorylase (Deoxyguanosine) (EC 2.4.2.1, 2.4.2.4), encoded by A9174_RS21895 or A9174_RS09255. Rhea 27741; KEGG R01969; MetaNetX MNXR103346.
- Guanine + H2O + H+ -> Ammonium + Xanthine in the cytoplasm. Guanine Deaminase (EC 3.5.4.3), encoded by A9174_RS01775. Rhea 14668; KEGG R01676; MetaNetX MNXR100464.
- Diphosphate + Xanthosine 5-phosphate <-> 5-Phospho-alpha-D-ribose 1-diphosphate + Xanthine in the cytoplasm. Xanthine phosphoribosyltransferase, reversible (EC 2.4.2.22, 2.4.2.8), encoded by A9174_RS07960 or A9174_RS24250. MetaNetX MNXR70076.
- H2O + NAD+ + Xanthine -> H+ + NADH + Urate in the cytoplasm. Xanthine:NAD+ Oxidoreductase (EC 1.17.1.4), encoded by A9174_RS13550 or A9174_RS16985 or ((A9174_RS15685 or A9174_RS01810 or A9174_RS02930 or A9174_RS13555) and (A9174_RS15680 or A9174_RS02925 or A9174_RS01810) and (A9174_RS02930 or A9174_RS13560 or A9174_RS15690 or A9174_RS34080 or A9174_RS01805 or A9174_RS34055)). MetaNetX MNXR5348.
- Guanosine + phosphate <-> Guanine + alpha-D-Ribose 1-phosphate in the cytoplasm. Purine-Nucleoside Phosphorylase (Guanosine) (EC 2.4.2.1, 2.4.2.15), encoded by A9174_RS21895 or A9174_RS09255. Rhea 13236; KEGG R02147; MetaNetX MNXR103345.
- Adenosine + H2O -> Adenine + D-ribose in the cytoplasm. adenosine hydrolase (EC 3.2.2.8), encoded by A9174_RS09085 or A9174_RS16725 or A9174_RS14455. MetaNetX MNXR68287.
- Allantoin <-> (R)-Allantoin in the cytoplasm. (S)(+)-Allantoin racemase, encoded by A9174_RS25235. MetaNetX MNXR93803.
- H2O + IMP -> Inosine + phosphate in the cytoplasm. 5-Nucleotidase (IMP) (EC 3.1.3.5, 3.1.3.99), encoded by A9174_RS09780. Rhea 27721; KEGG R01126; MetaNetX MNXR102030.

Subsystem: Purine catabolism